Organism: Calamus simplicifolius
Source: MapMan bin assignment (PLAZA 5.0)

Genes assigned to this bin (8):
CALSI_Maker00000156 CALSI_Maker00008291 CALSI_Maker00008317 CALSI_Maker00011253 CALSI_Maker00012529 CALSI_Maker00019541 CALSI_Maker00034760 CALSI_Maker00039876

MapMan bin: Nutrient uptake > metal homeostasis > copper > uptake transport > copper transporter (COPT)
Identifier: 25.4.3.2.1
Parent bin: Nutrient uptake > metal homeostasis > copper > uptake transport
